Dimethylallyl diphosphate biosynthesis in Gelidibacter gilvus

Class: Isoprenoid biosynthesis. Proteins placed by automatic annotation (unreviewed entries).

Other members. Genes: ESZ48_07285 (A0A4Q0XGR9)
